# Vesicle trafficking > endocytic trafficking > ESCRT-mediated sorting > ESCRT-III complex

Organism: Asparagus officinalis
Source: MapMan bin assignment (PLAZA 5.0)

Vesicle trafficking > endocytic trafficking > ESCRT-mediated sorting > ESCRT-III complex > component VPS20 (1):
evm.TU.AsparagusV1_05.3441.V1.1

Vesicle trafficking > endocytic trafficking > ESCRT-mediated sorting > ESCRT-III complex > component VPS32/SNF7 (2):
- evm.TU.AsparagusV1_01.3526.V1.1
- evm.TU.AsparagusV1_05.2178.V1.1

Vesicle trafficking > endocytic trafficking > ESCRT-mediated sorting > ESCRT-III complex > component VPS2/CHMP2 (5):
evm.TU.AsparagusV1_01.751.V1.1, evm.TU.AsparagusV1_05.363.V1.1, evm.TU.AsparagusV1_06.1937.V1.1, evm.TU.AsparagusV1_07.226.V1.1, evm.TU.AsparagusV1_07.3481.V1.1

Vesicle trafficking > endocytic trafficking > ESCRT-mediated sorting > ESCRT-III complex > component VPS24 (2):
- evm.TU.AsparagusV1_04.1320.V1.1
- evm.TU.AsparagusV1_10.1536.V1.1

Vesicle trafficking > endocytic trafficking > ESCRT-mediated sorting > ESCRT-III complex > associated component VPS46/CHMP1 (2):
evm.TU.AsparagusV1_01.128.V1.1 evm.TU.AsparagusV1_05.3269.V1.1

Vesicle trafficking > endocytic trafficking > ESCRT-mediated sorting > ESCRT-III complex > associated component VPS60 (2):
evm.TU.AsparagusV1_02.1218.V1.1, evm.TU.AsparagusV1_09.1494.V1.1

Vesicle trafficking > endocytic trafficking > ESCRT-mediated sorting > ESCRT-III complex > associated component FREE1 (1):
evm.TU.AsparagusV1_02.1498.V1.1

Vesicle trafficking > endocytic trafficking > ESCRT-mediated sorting > ESCRT-III complex > regulatory component PROS (1):
- evm.TU.AsparagusV1_08.279.V1.1

Identifier: 22.4.1.3
Parent bin: Vesicle trafficking > endocytic trafficking > ESCRT-mediated sorting
Child terms with annotated genes: Vesicle trafficking > endocytic trafficking > ESCRT-mediated sorting > ESCRT-III complex > component VPS20 (1); Vesicle trafficking > endocytic trafficking > ESCRT-mediated sorting > ESCRT-III complex > component VPS32/SNF7 (2); Vesicle trafficking > endocytic trafficking > ESCRT-mediated sorting > ESCRT-III complex > component VPS2/CHMP2 (5); Vesicle trafficking > endocytic trafficking > ESCRT-mediated sorting > ESCRT-III complex > component VPS24 (2); Vesicle trafficking > endocytic trafficking > ESCRT-mediated sorting > ESCRT-III complex > associated component VPS46/CHMP1 (2); Vesicle trafficking > endocytic trafficking > ESCRT-mediated sorting > ESCRT-III complex > associated component VPS60 (2); Vesicle trafficking > endocytic trafficking > ESCRT-mediated sorting > ESCRT-III complex > associated component FREE1 (1); Vesicle trafficking > endocytic trafficking > ESCRT-mediated sorting > ESCRT-III complex > regulatory component PROS (1)
